(+)-secoisolariciresinol diglucoside biosynthesis

Organism: Citrus sinensis
Source: SweetorangeCyc enzyme list, placed on PMN pathways by enzyme name (computationally predicted pathway/genome database)

Steps:
1. UDP-α-D-glucose + (+)-secoisolariciresinol => (+)-secoisolariciresinol monoglucoside + UDP + H+ (EC 2.4.1.-; RXN-15442)
   enzyme: (+)-secoisolariciresinol glucosyltransferase, encoded by ORANGE1.1G048393M.G, ORANGE1.1G022744M.G, ORANGE1.1G012194M.G, ORANGE1.1G012277M.G, ORANGE1.1G040612M.G, ORANGE1.1G038830M.G, ORANGE1.1G043256M.G
2. UDP-α-D-glucose + (+)-secoisolariciresinol monoglucoside => (+)-secoisolariciresinol diglucoside + UDP + H+ (EC 2.4.1.-; RXN-15443)
   enzyme: (+)-secoisolariciresinol monoglucoside glucosyltransferase, encoded by ORANGE1.1G048393M.G, ORANGE1.1G022744M.G, ORANGE1.1G012194M.G, ORANGE1.1G012277M.G, ORANGE1.1G040612M.G, ORANGE1.1G038830M.G, ORANGE1.1G043256M.G

Genes (7): ORANGE1.1G048393M.G, ORANGE1.1G022744M.G, ORANGE1.1G012194M.G, ORANGE1.1G012277M.G, ORANGE1.1G040612M.G, ORANGE1.1G038830M.G, ORANGE1.1G043256M.G

Identifier: PWY-7487
Pathway class: Glycosylation; Lignan Biosynthesis
Linked pathways: (+)-secoisolariciresinol -> matairesinol biosynthesis
Expected taxonomic range: Magnoliopsida
Expected taxonomic range: Magnoliopsida
References: PMID 19779640, 20003621, 22568875, 17870138, 18248594, 1956133, 21443631, 16415215, 24429845, 12162547, 15949826, 20514607, 24678929

Summary (from the reference record of this pathway):
Secoisolariciresinol diglucoside is an lignan glucoside mainly found in flax (Linum usutatissimum) or more specifically in flax seeds [PMID 19779640]. This lignan diglucoside is associated with numerous health benefits for humans due to its influence on hormone balance, antioxidant activity and effects on the activity of certain enzymes involved in lipid and glucose metabolism [PMID 20003621]. It is also a precursor to diversified lignans, e.g. the phytoestrogen enterolactol [PMID 24429845]. Glucosylation represents one of the key modifications in the biosynthesis of secondary metabolites and is often catalyzed by UDP-glucose dependent glucosyltransferases (UGT's) [PMID 21443631] which belong to the family 1 of the superfamily of glycosyltransferases [PMID 16415215]. The genome of flax appears to host about 137 UGT's [PMID 22568875] but only comparably few have been characterized and their molecular function confirmed (see podophyllotoxin glucosides metabolism, [PMID 17870138]; sesaminol glucoside biosynthesis, [PMID 18248594, 19561332]). The (+)-secoisolariciresinol diglucoside differs from other lignan di-, and triglucosides, for instance (+)-sesaminol 2-O-β-D-gentiobioside and (+)-sesaminol 2-O-β-D-gentiotrioside (see sesaminol glucoside biosynthesis) in structure and biosynthetic genesis. Whereas the sesaminol di- and triglucoside originate from (+)-pinoresinol (see matairesinol biosynthesis) via (+)-sesamin (see sesamin biosynthesis), (+)-secoisolariciresinol diglucoside stems from the (-) enatiomer, i.e. (-)-pinoresinol of the matairesinol biosynthesis pathway. Lignans show a high diversity, their biosynthesis is often enantiomer-specific [PMID 15949826, 20514607] and even differ between the various organs of a plant [PMID 12162547]. The formation of (+)-secoisolariciresinol diglucoside is realized by the consecutive glucosylation via (+)-secoisolariciresinol monoglucoside which is catalyzed in flax by the (+)-secoisolariciresinol glucosyltransferase [PMID 24678929].
